Clusters of the STRING functional association network
Organism: Roseomonas mucosa
Each line gives the genes, then the name.

ONH84617.1 (LysR family transcriptional regulator); hcaR_1 (LysR family transcriptional regulator); APZ41_004020 (Short-chain dehydrogenase); cynR_4 (Hypothetical protein); ONH84451.1 (LysR family transcriptional regulator); ONH84315.1 (LysR family transcriptional regulator); cmpR_4 (LysR family transcriptional regulator); ONH83786.1 (Hypothetical protein); dmlR_1 (LysR family transcriptional regulator); ONH83153.1 (LysR family transcriptional regulator); abgR_1 (LysR family transcriptional regulator); yofA (LysR family transcriptional regulator); ONH83012.1 (Hypothetical protein); APZ41_012375 (ATPase); ONH82793.1 (LysR family transcriptional regulator); cmpR_6 (Transcriptional regulator); dmlR_5 (Hypothetical protein); ONH82510.1 (Hypothetical protein); ONH82246.1 (LysR family transcriptional regulator); gltR_2 (LysR family transcriptional regulator); ONH82107.1 (Hypothetical protein); cysL_1 (LysR family transcriptional regulator); ONH81733.1 (LysR family transcriptional regulator); ONH81548.1 (Hypothetical protein); cynR_3 (Hypothetical protein); ONH81473.1 (LysR family transcriptional regulator); ONH81353.1 (LysR family transcriptional regulator); ONH81333.1 (Hypothetical protein); ONH81293.1 (Transcriptional regulator) -> LysR substrate binding domain
ONH84617.1 (LysR family transcriptional regulator); hcaR_1 (LysR family transcriptional regulator); APZ41_004020 (Short-chain dehydrogenase); cynR_4 (Hypothetical protein); ONH84451.1 (LysR family transcriptional regulator); ONH84315.1 (LysR family transcriptional regulator); cmpR_4 (LysR family transcriptional regulator); ONH83786.1 (Hypothetical protein); dmlR_1 (LysR family transcriptional regulator); abgR_1 (LysR family transcriptional regulator); yofA (LysR family transcriptional regulator); ONH83012.1 (Hypothetical protein); cmpR_6 (Transcriptional regulator); dmlR_5 (Hypothetical protein); ONH82510.1 (Hypothetical protein); ONH82246.1 (LysR family transcriptional regulator); ONH82107.1 (Hypothetical protein); cysL_1 (LysR family transcriptional regulator); cynR_3 (Hypothetical protein); ONH81473.1 (LysR family transcriptional regulator); ONH81353.1 (LysR family transcriptional regulator); ONH81333.1 (Hypothetical protein); ONH81293.1 (Transcriptional regulator) -> LysR substrate binding domain
ONH84617.1 (LysR family transcriptional regulator); APZ41_004020 (Short-chain dehydrogenase); cynR_4 (Hypothetical protein); ONH84315.1 (LysR family transcriptional regulator); ONH83786.1 (Hypothetical protein); abgR_1 (LysR family transcriptional regulator); yofA (LysR family transcriptional regulator); ONH83012.1 (Hypothetical protein); cmpR_6 (Transcriptional regulator); dmlR_5 (Hypothetical protein); ONH82510.1 (Hypothetical protein); ONH82246.1 (LysR family transcriptional regulator); ONH82107.1 (Hypothetical protein); cysL_1 (LysR family transcriptional regulator); cynR_3 (Hypothetical protein); ONH81473.1 (LysR family transcriptional regulator); ONH81353.1 (LysR family transcriptional regulator); ONH81333.1 (Hypothetical protein) -> LysR substrate binding domain
ONH84617.1 (LysR family transcriptional regulator); APZ41_004020 (Short-chain dehydrogenase); ONH84315.1 (LysR family transcriptional regulator); ONH83786.1 (Hypothetical protein); yofA (LysR family transcriptional regulator); cmpR_6 (Transcriptional regulator); ONH82510.1 (Hypothetical protein); ONH82107.1 (Hypothetical protein); cynR_3 (Hypothetical protein); ONH81473.1 (LysR family transcriptional regulator); ONH81353.1 (LysR family transcriptional regulator); ONH81333.1 (Hypothetical protein) -> LysR substrate binding domain
APZ41_004020 (Short-chain dehydrogenase); ONH83786.1 (Hypothetical protein); yofA (LysR family transcriptional regulator); cynR_3 (Hypothetical protein); ONH81353.1 (LysR family transcriptional regulator) -> LysR substrate binding domain
cynR_4 (Hypothetical protein); abgR_1 (LysR family transcriptional regulator); ONH83012.1 (Hypothetical protein); dmlR_5 (Hypothetical protein); ONH82246.1 (LysR family transcriptional regulator); cysL_1 (LysR family transcriptional regulator) -> LysR substrate binding domain
hcaR_1 (LysR family transcriptional regulator); ONH84451.1 (LysR family transcriptional regulator); cmpR_4 (LysR family transcriptional regulator); dmlR_1 (LysR family transcriptional regulator); ONH81293.1 (Transcriptional regulator) -> LysR substrate binding domain
ONH84486.1 (Hypothetical protein); ONH84487.1 (Hypothetical protein); LptG (LPS export ABC transporter permease LptG); LptF (LPS export ABC transporter permease LptF); lptB_5 (LPS export ABC transporter ATP-binding protein) -> Permease LptG/LptF-related
ONH84077.1 (4-carboxymuconolactone decarboxylase); ONH84065.1 (Serine/threonine protein kinase); ONH84066.1 (LysR family transcriptional regulator); ONH82531.1 (Hypothetical protein); ONH82537.1 (Hypothetical protein) -> Mixed, incl. Lactonohydrolase activity, and Serine/threonine-protein kinase
APZ41_013705 (Transposase); citN_2 (Citrate transporter); ONH81553.1 (ABC transporter substrate-binding protein); ONH81549.1 (Hypothetical protein); ONH81550.1 (Hypothetical protein) -> Mixed, incl. YCII-related, and Citrate transport
ONH85183.1 (Chromate transporter); ONH85184.1 (Chromate transporter); ONH85186.1 (Hypothetical protein); ONH85187.1 (Hypothetical protein); pepQ (X-Pro aminopeptidase); ONH83114.1 (Hypothetical protein); ONH83004.1 (Lysine transporter LysE); ONH82792.1 (Hypothetical protein); ONH82813.1 (Chromate transporter); ONH82794.1 (Chromate transporter); ChrA (Chromate transporter); ONH81354.1 (Hypothetical protein) -> Mixed, incl. Chromate transport, and Dipeptidase
ONH85183.1 (Chromate transporter); ONH85184.1 (Chromate transporter); ONH82813.1 (Chromate transporter); ONH82794.1 (Chromate transporter); ChrA (Chromate transporter) -> Chromate transport
ONH84968.1 (MFS transporter); lrp_4 (ArsR family transcriptional regulator); lrp_8 (AsnC family transcriptional regulator); cspA_2 (Cold-shock protein); ONH84850.1 (Hypothetical protein); ONH82540.1 (Hypothetical protein); ONH82542.1 (Hypothetical protein); ONH82563.1 (ArsR family transcriptional regulator); lrp_6 (AsnC family transcriptional regulator); lrp_5 (AsnC family transcriptional regulator); lrp_2 (Transcriptional regulator); lrp_9 (AsnC family transcriptional regulator); ONH81480.1 (AsnC family transcriptional regulator) -> Helix_turn_helix ASNC type, and Cold shock, CspA
lrp_8 (AsnC family transcriptional regulator); lrp_6 (AsnC family transcriptional regulator); lrp_2 (Transcriptional regulator); lrp_9 (AsnC family transcriptional regulator); ONH81480.1 (AsnC family transcriptional regulator) -> Helix_turn_helix ASNC type
ONH83905.1 (Hypothetical protein); yidD (Membrane protein insertion efficiency factor YidD); rnpA (Ribonuclease P protein component); ONH82874.1 (Transposase); ONH82108.1 (AAA family ATPase); APZ41_016305 (IS630 family transposase); ONH82119.1 (Transposase); APZ41_016475 (Transposase); APZ41_017055 (Transposase); APZ41_018395 (IS110 family transposase); APZ41_019530 (Hypothetical protein); APZ41_020575 (IS5 family transposase); ONH81300.1 (Hypothetical protein); APZ41_020770 (Hypothetical protein); ONH81270.1 (Transposase); ONH81254.1 (IS5 family transposase); APZ41_020980 (LysR family transcriptional regulator); ONH81229.1 (IS6 family transposase); APZ41_021025 (AAA family ATPase); ONH81223.1 (IS110 family transposase); ONH81224.1 (Transposase); APZ41_021090 (Short-chain dehydrogenase); ONH81213.1 (ATPase); luxA (Monooxygenase); ONH81206.1 (IS110 family transposase); RsmD (16S rRNA (guanine(966)-N(2))-methyltransferase RsmD); ONH81143.1 (Hypothetical protein); ONH81125.1 (IS6 family transposase); ONH81113.1 (IS256 family transposase); ONH81103.1 (Hypothetical protein); ONH81104.1 (Transposase); ONH81102.1 (IS5 family transposase); APZ41_021745 (Preprotein translocase subunit TatB); ONH81096.1 (IS6 family transposase); ONH81089.1 (IS6 family transposase); ONH81081.1 (Transposase); ONH81080.1 (IS110 family transposase) -> DNA integration, and Transposase activity
ONH83905.1 (Hypothetical protein); yidD (Membrane protein insertion efficiency factor YidD); rnpA (Ribonuclease P protein component); ONH82874.1 (Transposase); ONH82108.1 (AAA family ATPase); APZ41_017055 (Transposase); APZ41_018395 (IS110 family transposase); APZ41_019530 (Hypothetical protein); ONH81254.1 (IS5 family transposase); APZ41_020980 (LysR family transcriptional regulator); ONH81229.1 (IS6 family transposase); APZ41_021025 (AAA family ATPase); ONH81223.1 (IS110 family transposase); ONH81224.1 (Transposase); APZ41_021090 (Short-chain dehydrogenase); ONH81213.1 (ATPase); luxA (Monooxygenase); ONH81206.1 (IS110 family transposase); RsmD (16S rRNA (guanine(966)-N(2))-methyltransferase RsmD); ONH81143.1 (Hypothetical protein); ONH81125.1 (IS6 family transposase); ONH81113.1 (IS256 family transposase); ONH81102.1 (IS5 family transposase); ONH81096.1 (IS6 family transposase); ONH81089.1 (IS6 family transposase); ONH81081.1 (Transposase); ONH81080.1 (IS110 family transposase) -> Mixed, incl. Transposition, and DDE domain
ONH82874.1 (Transposase); ONH82108.1 (AAA family ATPase); APZ41_018395 (IS110 family transposase); APZ41_019530 (Hypothetical protein); ONH81254.1 (IS5 family transposase); APZ41_020980 (LysR family transcriptional regulator); ONH81229.1 (IS6 family transposase); APZ41_021025 (AAA family ATPase); ONH81223.1 (IS110 family transposase); ONH81224.1 (Transposase); APZ41_021090 (Short-chain dehydrogenase); ONH81213.1 (ATPase); ONH81143.1 (Hypothetical protein); ONH81125.1 (IS6 family transposase); ONH81113.1 (IS256 family transposase); ONH81102.1 (IS5 family transposase); ONH81096.1 (IS6 family transposase); ONH81089.1 (IS6 family transposase); ONH81081.1 (Transposase) -> Mixed, incl. DDE domain, and IstB-like ATP-binding protein
APZ41_018395 (IS110 family transposase); APZ41_019530 (Hypothetical protein); ONH81254.1 (IS5 family transposase); APZ41_020980 (LysR family transcriptional regulator); ONH81229.1 (IS6 family transposase); APZ41_021090 (Short-chain dehydrogenase); ONH81143.1 (Hypothetical protein); ONH81125.1 (IS6 family transposase); ONH81102.1 (IS5 family transposase); ONH81096.1 (IS6 family transposase); ONH81089.1 (IS6 family transposase) -> DDE domain, and DDE transposase sub-family
APZ41_018395 (IS110 family transposase); ONH81254.1 (IS5 family transposase); APZ41_020980 (LysR family transcriptional regulator); APZ41_021090 (Short-chain dehydrogenase); ONH81096.1 (IS6 family transposase); ONH81089.1 (IS6 family transposase) -> Transposase DDE domain, and DDE domain
APZ41_019530 (Hypothetical protein); ONH81229.1 (IS6 family transposase); ONH81143.1 (Hypothetical protein); ONH81125.1 (IS6 family transposase); ONH81102.1 (IS5 family transposase) -> DDE domain, and Transposase domain (DUF772)
ONH82874.1 (Transposase); ONH82108.1 (AAA family ATPase); APZ41_021025 (AAA family ATPase); ONH81213.1 (ATPase); ONH81081.1 (Transposase) -> IstB-like ATP-binding protein, and Integrase, catalytic core
ONH83905.1 (Hypothetical protein); yidD (Membrane protein insertion efficiency factor YidD); rnpA (Ribonuclease P protein component); APZ41_017055 (Transposase); luxA (Monooxygenase); ONH81206.1 (IS110 family transposase); RsmD (16S rRNA (guanine(966)-N(2))-methyltransferase RsmD); ONH81080.1 (IS110 family transposase) -> Mixed, incl. Transposase, IS116/IS110/IS902, and Protein carrier chaperone
APZ41_016475 (Transposase); APZ41_020575 (IS5 family transposase); ONH81300.1 (Hypothetical protein); ONH81103.1 (Hypothetical protein); ONH81104.1 (Transposase); APZ41_021745 (Preprotein translocase subunit TatB) -> Mixed, incl. DDE transposase retroviral integrase sub-family, and DDE transposase retroviral integrase sub-family
ONH84492.1 (IS5 family transposase); APZ41_006500 (Replication protein A); ONH82742.1 (Hypothetical protein); ONH82341.1 (Dicarboxylate/amino acid:cation symporter); ONH82344.1 (IS5 family transposase); ONH82316.1 (Hypothetical protein); ONH82317.1 (Hypothetical protein); ONH82322.1 (IS5 family transposase); ONH82283.1 (Hypothetical protein); ONH82284.1 (Hypothetical protein); ONH82088.1 (IS5 family transposase); ONH81642.1 (Hypothetical protein); APZ41_019380 (Hypothetical protein); ONH81518.1 (Lactate dehydrogenase); ONH81521.1 (Hypothetical protein); ONH81522.1 (Hypothetical protein); ONH81523.1 (Phosphoadenosine phosphosulfate reductase); ONH81524.1 (Hypothetical protein); ONH81289.1 (Hypothetical protein); ONH81290.1 (Hypothetical protein); ONH81262.1 (Hypothetical protein); ONH81263.1 (Hypothetical protein); ONH81181.1 (Transposase); ONH81184.1 (IS5 family transposase); APZ41_021320 (Hypothetical protein); ONH81172.1 (Hypothetical protein); ONH81098.1 (IS5 family transposase); APZ41_021845 (IS5 family transposase); ONH81067.1 (IS5 family transposase) -> Mixed, incl. Transposase activity, and Recombinase, conserved site
ONH84492.1 (IS5 family transposase); APZ41_006500 (Replication protein A); ONH82742.1 (Hypothetical protein); ONH82341.1 (Dicarboxylate/amino acid:cation symporter); ONH82344.1 (IS5 family transposase); ONH82316.1 (Hypothetical protein); ONH82317.1 (Hypothetical protein); ONH82322.1 (IS5 family transposase); ONH82088.1 (IS5 family transposase); ONH81642.1 (Hypothetical protein); ONH81521.1 (Hypothetical protein); ONH81522.1 (Hypothetical protein); ONH81523.1 (Phosphoadenosine phosphosulfate reductase); ONH81524.1 (Hypothetical protein); ONH81262.1 (Hypothetical protein); ONH81263.1 (Hypothetical protein); ONH81181.1 (Transposase); ONH81184.1 (IS5 family transposase); APZ41_021320 (Hypothetical protein); ONH81172.1 (Hypothetical protein); ONH81098.1 (IS5 family transposase); APZ41_021845 (IS5 family transposase); ONH81067.1 (IS5 family transposase) -> Mixed, incl. Putative transposase of IS4/5 family (DUF4096), and DDE transposase sub-family
ONH84492.1 (IS5 family transposase); APZ41_006500 (Replication protein A); ONH82341.1 (Dicarboxylate/amino acid:cation symporter); ONH82344.1 (IS5 family transposase); ONH82316.1 (Hypothetical protein); ONH82317.1 (Hypothetical protein); ONH82322.1 (IS5 family transposase); ONH82088.1 (IS5 family transposase); ONH81181.1 (Transposase); ONH81184.1 (IS5 family transposase); APZ41_021320 (Hypothetical protein); ONH81172.1 (Hypothetical protein); ONH81098.1 (IS5 family transposase); APZ41_021845 (IS5 family transposase); ONH81067.1 (IS5 family transposase) -> Putative transposase of IS4/5 family (DUF4096), and DDE transposase sub-family
ONH84492.1 (IS5 family transposase); APZ41_006500 (Replication protein A); ONH82341.1 (Dicarboxylate/amino acid:cation symporter); ONH82344.1 (IS5 family transposase); ONH82088.1 (IS5 family transposase); ONH81181.1 (Transposase); ONH81184.1 (IS5 family transposase); ONH81098.1 (IS5 family transposase); APZ41_021845 (IS5 family transposase); ONH81067.1 (IS5 family transposase) -> Putative transposase of IS4/5 family (DUF4096), and DDE transposase sub-family
ONH84492.1 (IS5 family transposase); APZ41_006500 (Replication protein A); ONH82088.1 (IS5 family transposase); ONH81098.1 (IS5 family transposase); ONH81067.1 (IS5 family transposase) -> Putative transposase IS4/IS5 family, and DDE transposase sub-family
ONH82742.1 (Hypothetical protein); ONH81642.1 (Hypothetical protein); ONH81521.1 (Hypothetical protein); ONH81522.1 (Hypothetical protein); ONH81523.1 (Phosphoadenosine phosphosulfate reductase); ONH81524.1 (Hypothetical protein); ONH81262.1 (Hypothetical protein); ONH81263.1 (Hypothetical protein) -> Mixed, incl. Recombinase, conserved site, and Arm DNA-binding domain
ONH84664.1 (Hypothetical protein); ONH83887.1 (Tat pathway signal protein); tolQ_1 (Flagellar motor protein MotA); exbD_1 (Protein TolR); ONH83890.1 (Hypothetical protein); ONH83637.1 (Hypothetical protein); ONH83582.1 (Methicillin resistance protein FmtA); def (Peptide deformylase); ONH83190.1 (Hypothetical protein); tolB (Tol-Pal system beta propeller repeat protein TolB); pal (Peptidoglycan-associated lipoprotein); ONH83193.1 (Hypothetical protein); tilS (tRNA lysidine(34) synthetase TilS); ONH81918.1 (Hypothetical protein); TolR (Protein TolR); tolQ (Protein TolQ); YbgC (Tol-pal system-associated acyl-CoA thioesterase); ruvB (Holliday junction DNA helicase RuvB); ruvA (Holliday junction DNA helicase RuvA); ruvC (Crossover junction endodeoxyribonuclease RuvC); pmpR (Transcriptional regulator) -> Mixed, incl. Siderophore transmembrane transporter activity, and Four-way junction helicase activity
ONH82283.1 (Hypothetical protein); ONH82284.1 (Hypothetical protein); APZ41_019380 (Hypothetical protein); ONH81518.1 (Lactate dehydrogenase); ONH81289.1 (Hypothetical protein); ONH81290.1 (Hypothetical protein) -> Mixed, incl. DNA methylase, adenine-specific, and Amidase activity
ONH83637.1 (Hypothetical protein); ONH83190.1 (Hypothetical protein); tolB (Tol-Pal system beta propeller repeat protein TolB); pal (Peptidoglycan-associated lipoprotein); ONH83193.1 (Hypothetical protein); tilS (tRNA lysidine(34) synthetase TilS); ONH81918.1 (Hypothetical protein); TolR (Protein TolR); tolQ (Protein TolQ); YbgC (Tol-pal system-associated acyl-CoA thioesterase); ruvB (Holliday junction DNA helicase RuvB); ruvA (Holliday junction DNA helicase RuvA); ruvC (Crossover junction endodeoxyribonuclease RuvC); pmpR (Transcriptional regulator) -> Mixed, incl. Four-way junction helicase activity, and Energy transducer activity
ONH81891.1 (Transposase); ONH81892.1 (Transposase); ONH81893.1 (Transposase); ONH81883.1 (Transposase); ONH81874.1 (Hypothetical protein); ONH81875.1 (Hypothetical protein); APZ41_021145 (Transposase); ONH81205.1 (Hypothetical protein); ONH81149.1 (Transposase); TnpB (Hypothetical protein); ONH81151.1 (Hypothetical protein) -> IS66 Orf2 like protein, and IS66 C-terminal element
ONH81883.1 (Transposase); ONH81874.1 (Hypothetical protein); ONH81875.1 (Hypothetical protein); APZ41_021145 (Transposase); ONH81205.1 (Hypothetical protein) -> IS66 Orf2 like protein, and Transposase
ONH81918.1 (Hypothetical protein); TolR (Protein TolR); tolQ (Protein TolQ); YbgC (Tol-pal system-associated acyl-CoA thioesterase); ruvB (Holliday junction DNA helicase RuvB); ruvA (Holliday junction DNA helicase RuvA); ruvC (Crossover junction endodeoxyribonuclease RuvC); pmpR (Transcriptional regulator) -> Mixed, incl. Four-way junction helicase activity, and Biopolymer transport protein ExbD/TolR
ONH84655.1 (DNA-binding protein); ONH84656.1 (AbrB family transcriptional regulator); cpg2_4 (Glutamate carboxypeptidase); ONH82388.1 (Hypothetical protein); APZ41_015095 (Hypothetical protein); ONH82324.1 (Hypothetical protein); APZ41_016505 (IS5 family transposase); APZ41_016515 (Hypothetical protein); ONH82084.1 (Hypothetical protein); ONH82085.1 (Hypothetical protein); ONH82087.1 (Hypothetical protein); ONH81996.1 (Hypothetical protein); ONH82006.1 (Hypothetical protein); ONH82007.1 (Hypothetical protein); ONH81900.1 (Hypothetical protein); ONH81901.1 (AbrB family transcriptional regulator); ONH81902.1 (VapC toxin family PIN domain ribonuclease); ONH81903.1 (Hypothetical protein); vapB_1 (Antitoxin); vapC (VapC toxin family PIN domain ribonuclease); Cas3 (CRISPR-associated helicase/endonuclease Cas3); CasA (Type I-E CRISPR-associated protein Cse1/CasA); CasB (Type I-E CRISPR-associated protein Cse2/CasB); Cas7e (Type I-E CRISPR-associated protein Cas7/Cse4/CasC); Cas5e (Type I-E CRISPR-associated protein Cas5/CasD); Cas6e (Type I-E CRISPR-associated protein Cas6/Cse3/CasE); ygbT (Subtype I-E CRISPR-associated endonuclease Cas1); ONH81911.1 (Type I-E CRISPR-associated endoribonuclease Cas2); ONH81913.1 (Hypothetical protein); ONH81914.1 (Hypothetical protein); ONH81888.1 (Hypothetical protein); ONH81889.1 (Hypothetical protein); ONH81880.1 (Hypothetical protein); ONH81881.1 (Hypothetical protein); ONH81882.1 (Hypothetical protein); ONH81789.1 (Death-on-curing protein); ONH81790.1 (Regulator); ONH81791.1 (Hypothetical protein); ONH81519.1 (Hypothetical protein); ONH81520.1 (Hypothetical protein); cas2 (CRISPR-associated endonuclease Cas2); cas1 (Subtype I-C CRISPR-associated endonuclease Cas1); Cas4 (CRISPR-associated protein Cas4); ONH81497.1 (Type I-C CRISPR-associated protein Cas7/Csd2); Cas8c (Type I-C CRISPR-associated protein Cas8c/Csd1); Cas5c (Type I-C CRISPR-associated protein Cas5); ONH81500.1 (CRISPR-associated endonuclease Cas3'); ONH81225.1 (Hypothetical protein); ONH81226.1 (Hypothetical protein); ONH81231.1 (Hypothetical protein); vapC-2 (VapC toxin family PIN domain ribonuclease); ONH81228.1 (Hypothetical protein) -> Mixed, incl. Response to virus, and PIN domain
ONH84655.1 (DNA-binding protein); ONH84656.1 (AbrB family transcriptional regulator); cpg2_4 (Glutamate carboxypeptidase); ONH82388.1 (Hypothetical protein); APZ41_015095 (Hypothetical protein); ONH82324.1 (Hypothetical protein); APZ41_016505 (IS5 family transposase); ONH81900.1 (Hypothetical protein); ONH81901.1 (AbrB family transcriptional regulator); ONH81902.1 (VapC toxin family PIN domain ribonuclease); ONH81903.1 (Hypothetical protein); vapB_1 (Antitoxin); vapC (VapC toxin family PIN domain ribonuclease); Cas3 (CRISPR-associated helicase/endonuclease Cas3); CasA (Type I-E CRISPR-associated protein Cse1/CasA); CasB (Type I-E CRISPR-associated protein Cse2/CasB); Cas7e (Type I-E CRISPR-associated protein Cas7/Cse4/CasC); Cas5e (Type I-E CRISPR-associated protein Cas5/CasD); Cas6e (Type I-E CRISPR-associated protein Cas6/Cse3/CasE); ygbT (Subtype I-E CRISPR-associated endonuclease Cas1); ONH81911.1 (Type I-E CRISPR-associated endoribonuclease Cas2); ONH81913.1 (Hypothetical protein); ONH81914.1 (Hypothetical protein); ONH81880.1 (Hypothetical protein); ONH81881.1 (Hypothetical protein); ONH81882.1 (Hypothetical protein); ONH81789.1 (Death-on-curing protein); ONH81790.1 (Regulator); ONH81791.1 (Hypothetical protein); ONH81519.1 (Hypothetical protein); ONH81520.1 (Hypothetical protein); cas2 (CRISPR-associated endonuclease Cas2); cas1 (Subtype I-C CRISPR-associated endonuclease Cas1); Cas4 (CRISPR-associated protein Cas4); ONH81497.1 (Type I-C CRISPR-associated protein Cas7/Csd2); Cas8c (Type I-C CRISPR-associated protein Cas8c/Csd1); Cas5c (Type I-C CRISPR-associated protein Cas5); ONH81500.1 (CRISPR-associated endonuclease Cas3'); ONH81225.1 (Hypothetical protein); ONH81226.1 (Hypothetical protein); ONH81231.1 (Hypothetical protein); vapC-2 (VapC toxin family PIN domain ribonuclease); ONH81228.1 (Hypothetical protein) -> Mixed, incl. Response to virus, and PIN domain
ONH84655.1 (DNA-binding protein); ONH84656.1 (AbrB family transcriptional regulator); cpg2_4 (Glutamate carboxypeptidase); ONH82388.1 (Hypothetical protein); APZ41_016505 (IS5 family transposase); ONH81900.1 (Hypothetical protein); ONH81901.1 (AbrB family transcriptional regulator); ONH81902.1 (VapC toxin family PIN domain ribonuclease); ONH81903.1 (Hypothetical protein); vapB_1 (Antitoxin); vapC (VapC toxin family PIN domain ribonuclease); Cas3 (CRISPR-associated helicase/endonuclease Cas3); CasA (Type I-E CRISPR-associated protein Cse1/CasA); CasB (Type I-E CRISPR-associated protein Cse2/CasB); Cas7e (Type I-E CRISPR-associated protein Cas7/Cse4/CasC); Cas5e (Type I-E CRISPR-associated protein Cas5/CasD); Cas6e (Type I-E CRISPR-associated protein Cas6/Cse3/CasE); ygbT (Subtype I-E CRISPR-associated endonuclease Cas1); ONH81911.1 (Type I-E CRISPR-associated endoribonuclease Cas2); ONH81913.1 (Hypothetical protein); ONH81914.1 (Hypothetical protein); ONH81789.1 (Death-on-curing protein); ONH81790.1 (Regulator); ONH81791.1 (Hypothetical protein); ONH81519.1 (Hypothetical protein); ONH81520.1 (Hypothetical protein); cas2 (CRISPR-associated endonuclease Cas2); cas1 (Subtype I-C CRISPR-associated endonuclease Cas1); Cas4 (CRISPR-associated protein Cas4); ONH81497.1 (Type I-C CRISPR-associated protein Cas7/Csd2); Cas8c (Type I-C CRISPR-associated protein Cas8c/Csd1); Cas5c (Type I-C CRISPR-associated protein Cas5); ONH81500.1 (CRISPR-associated endonuclease Cas3'); ONH81225.1 (Hypothetical protein); ONH81226.1 (Hypothetical protein); ONH81231.1 (Hypothetical protein); vapC-2 (VapC toxin family PIN domain ribonuclease); ONH81228.1 (Hypothetical protein) -> Mixed, incl. Response to virus, and PIN domain
